Pathway: Pyruvate metabolism - Campylobacter corcagiensis
KEGG pathway ccor00620
Organism: Campylobacter corcagiensis (Prokaryotes > Bacteria > Campylobacterota > Campylobacter)
Genes are placed on KEGG's reference pathway by orthology. The organism may not use every step.
Class: Metabolism > Carbohydrate metabolism

## Phosphate acetyltransferase-acetate kinase pathway, acetyl-CoA => acetate (module M00579, complete in this genome)
1) Acetyl-CoA <=> Acetyl phosphate. Acetyl-CoA + Orthophosphate <=> CoA + Acetyl phosphate (R00230, EC 2.3.1.8). Catalysed by phosphate acetyltransferase: pta (CCORG_0810).
2) Acetyl phosphate <=> Acetate. ATP + Acetate <=> ADP + Acetyl phosphate (R00315, EC 2.7.2.1). Catalysed by acetate kinase: ackA (CCORG_0809).

## Further reactions
  Pyruvate <=> Acetyl-CoA. 2 Reduced ferredoxin + Acetyl-CoA + CO2 + 2 H+ <=> 2 Oxidized ferredoxin + Pyruvate + CoA (R01196, EC 1.2.7.1, 1.2.7.11). Catalysed by 2-oxoglutarate/2-oxoacid ferredoxin oxidoreductase subunit alpha: oorA (CCORG_0764); 2-oxoglutarate/2-oxoacid ferredoxin oxidoreductase subunit beta: oorB (CCORG_0765); pyruvate-ferredoxin/flavodoxin oxidoreductase: por (CCORG_1435).
  Pyruvate <=> Acetyl-CoA. Pyruvate + CoA + Oxidized flavodoxin <=> Acetyl-CoA + CO2 + Reduced flavodoxin (R10866, EC 1.2.8.1). Catalysed by pyruvate-ferredoxin/flavodoxin oxidoreductase: por.
  (S)-Malate <=> Pyruvate + CO2. (S)-Malate + NADP+ <=> Pyruvate + CO2 + NADPH + H+ (R00216, EC 1.1.1.40). Catalysed by malate dehydrogenase (oxaloacetate-decarboxylating)(NADP+): mez (CCORG_1546).
  Oxaloacetate <=> (S)-Malate. (S)-Malate + NAD+ <=> Oxaloacetate + NADH + H+ (R00342, EC 1.1.1.37). Catalysed by malate dehydrogenase: mdh (CCORG_0762).
  Phosphoenolpyruvate => Pyruvate. ATP + Pyruvate <=> ADP + Phosphoenolpyruvate (R00200, EC 2.7.1.40). Catalysed by pyruvate kinase: pykF (CCORG_0482).
  Pyruvate => Oxaloacetate. ATP + Pyruvate + HCO3- <=> ADP + Orthophosphate + Oxaloacetate (R00344, EC 6.4.1.1). Catalysed by pyruvate carboxylase subunit A: pycA (CCORG_0733); pyruvate carboxylase subunit B: pycB (CCORG_0479).
  Acetyl-CoA => Malonyl-CoA. ATP + Acetyl-CoA + HCO3- <=> ADP + Orthophosphate + Malonyl-CoA (R00742, EC 6.4.1.2). Catalysed by acetyl-CoA carboxylase, biotin carboxylase subunit: accC (CCORG_1549); acetyl-CoA carboxylase carboxyl transferase subunit alpha: accA (CCORG_0239); acetyl-CoA carboxylase carboxyl transferase subunit beta: accD (CCORG_1391); acetyl-CoA carboxylase biotin carboxyl carrier protein: accB (CCORG_1550).
  Acetyl-CoA => alpha-Isopropylmalate. alpha-Isopropylmalate + CoA <=> Acetyl-CoA + 3-Methyl-2-oxobutanoic acid + H2O (R01213, EC 2.3.3.13). Catalysed by 2-isopropylmalate synthase: CCORG_0616, leuA (CCORG_0307).
  Oxaloacetate <=> Phosphoenolpyruvate. ATP + Oxaloacetate <=> ADP + Phosphoenolpyruvate + CO2 (R00341, EC 4.1.1.49). Catalysed by phosphoenolpyruvate carboxykinase (ATP): pckA (CCORG_0503).
  Phosphoenolpyruvate => Pyruvate. Nucleoside triphosphate + Pyruvate <=> NDP + Phosphoenolpyruvate (R02320, EC 2.7.1.40). Catalysed by pyruvate kinase: pykF.
  (S)-Malate <=> Fumarate. (S)-Malate <=> Fumarate + H2O (R01082, EC 4.2.1.2). Catalysed by fumarate hydratase, class II: fumC (CCORG_0869).
  Fumarate => Succinate. Quinone + Succinate <=> Hydroquinone + Fumarate (R02164, EC 1.3.5.1). Catalysed by succinate dehydrogenase flavoprotein subunit: frdA (CCORG_0640); succinate dehydrogenase iron-sulfur subunit: frdB (CCORG_0641); succinate dehydrogenase subunit C: frdC (CCORG_0639).
  (S)-Malate <=> Oxaloacetate. (S)-Malate + FAD <=> Oxaloacetate + FADH2 (R01257, EC 1.1.5.4). Catalysed by malate dehydrogenase (quinone): mqo (CCORG_0480).
  Acetaldehyde <=> Acetate. Acetaldehyde + NAD+ + H2O <=> Acetate + NADH + H+ (R00710, EC 1.2.1.3). Catalysed by aldehyde dehydrogenase (NAD+): aldB (CCORG_0388).
  (R)-S-Lactoylglutathione => (R)-Lactate. (R)-S-Lactoylglutathione + H2O <=> Glutathione + (R)-Lactate (R01736, EC 3.1.2.6). Catalysed by hydroxyacylglutathione hydrolase: CCORG_1010.

## Compounds on the reference map, across all species
Pyruvate; Acetyl-CoA; Acetate; Oxaloacetate; Succinate; Formate; Thiamin diphosphate; Phosphoenolpyruvate; Malonyl-CoA; Acetaldehyde; Fumarate; (S)-Malate; (S)-Lactate; Acetyl phosphate; (R)-Lactate; Acetoacetyl-CoA; (S)-Lactaldehyde; Ethanol; Methylglyoxal; (R)-Lactaldehyde; (R)-2-Hydroxybutane-1,2,4-tricarboxylate; (R)-2-Ethylmalate; alpha-Isopropylmalate; Acetylenedicarboxylate; (R)-S-Lactoylglutathione; 2-Hydroxyethylenedicarboxylate; 2-(alpha-Hydroxyethyl)thiamine diphosphate; Acetyl adenylate; 2-Propylmalate; Enzyme N6-(lipoyl)lysine; Enzyme N6-(dihydrolipoyl)lysine; [Dihydrolipoyllysine-residue acetyltransferase] S-acetyldihydrolipoyllysine

## Modules complete in this genome
  Phosphate acetyltransferase-acetate kinase pathway, acetyl-CoA => acetate (M00579)
  Pyruvate oxidation, pyruvate => acetyl-CoA (M00307)

## Related pathways
  Glycolysis / Gluconeogenesis; Citrate cycle (TCA cycle); Fatty acid biosynthesis; Alanine, aspartate and glutamate metabolism; Glycine, serine and threonine metabolism; Valine, leucine and isoleucine biosynthesis; Lysine biosynthesis; Glyoxylate and dicarboxylate metabolism; Propanoate metabolism; Butanoate metabolism; Nicotinate and nicotinamide metabolism
